MapMan bin: Cytoskeleton organisation > actin and tubulin folding > Prefoldin co-chaperone complex > component PFD6
Species: Setaria viridis
Database: MapMan bin assignment (PLAZA 5.0)
Identifier: 20.3.2.6
Parent bin: Cytoskeleton organisation > actin and tubulin folding > Prefoldin co-chaperone complex

Genes assigned to this bin (1):
- LOC117841512 (prefoldin subunit 6)
